Organism: Microbispora triticiradicis. Proteins placed by automatic annotation (unreviewed entries).

Sub-pathway: 2-oxobutanoate from pyruvate
Step 1 of 3: (R)-citramalate synthase (EC 2.3.3.21). Genes: FED44_33095 (A0A5R8YHU5)
  pyruvate + acetyl-CoA + H2O = (3R)-citramalate + CoA + H(+) [RHEA:19045]

Sub-pathway: L-isoleucine from 2-oxobutanoate
Step 1 of 4: acetolactate synthase (EC 2.2.1.6). Genes: ilvN (FED44_33165, A0A5R8YIW8), FED44_33170 (A0A5R8YJX5)
  2 pyruvate + H(+) = (2S)-2-acetolactate + CO2 [RHEA:25249]
Step 2 of 4: ketol-acid reductoisomerase (NADP(+)) (EC 1.1.1.86); ketol-acid reductoisomerase [NAD(P)(+)] (EC 1.1.1.383). Genes: ilvC (FED44_33160, A0A5R8YK24)
  (2R)-2,3-dihydroxy-3-methylbutanoate + NADP(+) = (2S)-2-acetolactate + NADPH + H(+) [RHEA:22068]
  (2R,3R)-2,3-dihydroxy-3-methylpentanoate + NADP(+) = (S)-2-ethyl-2-hydroxy-3-oxobutanoate + NADPH + H(+) [RHEA:13493]
Step 3 of 4: dihydroxy-acid dehydratase (EC 4.2.1.9). Genes: ilvD (FED44_22825, A0A5R8YT84)
  (2R,3R)-2,3-dihydroxy-3-methylpentanoate = (S)-3-methyl-2-oxopentanoate + H2O [RHEA:27694]
  (2R)-2,3-dihydroxy-3-methylbutanoate = 3-methyl-2-oxobutanoate + H2O [RHEA:24809]
Step 4 of 4: branched-chain-amino-acid transaminase (EC 2.6.1.42). Genes: FED44_33115 (A0A5R8YJW8)
  L-isoleucine + 2-oxoglutarate = (S)-3-methyl-2-oxopentanoate + L-glutamate [RHEA:24801]
  L-valine + 2-oxoglutarate = 3-methyl-2-oxobutanoate + L-glutamate [RHEA:24813]
  L-leucine + 2-oxoglutarate = 4-methyl-2-oxopentanoate + L-glutamate [RHEA:18321]

Pathway: L-isoleucine biosynthesis (amino-acid biosynthesis) in Microbispora triticiradicis.
